Organism: Diutina rugosa. Proteins placed by automatic annotation (unreviewed entries).

Sub-pathway: succinate from succinyl-CoA (ligase route)
Step 1 of 1: succinate--CoA ligase (ADP-forming) (EC 6.2.1.5). Genes: DIURU_004086 (A0A642UIV6), DIURU_003945 (A0A642ULC6)
  succinate + ATP + CoA = succinyl-CoA + ADP + phosphate [RHEA:17661]

Sub-pathway: fumarate from succinate (eukaryal route)
Step 1 of 1: succinate dehydrogenase (EC 1.3.5.1). Genes: DIURU_003215 (A0A642UM23), DIURU_002944 (A0A642USJ7)
  a quinone + succinate = fumarate + a quinol [RHEA:40523]

Pathway: tricarboxylic acid cycle (carbohydrate metabolism) in Diutina rugosa.
